Organism: Solanum tuberosum
Source: MapMan bin assignment (Mercator4 v7, UniTato)

Genes assigned to this bin (2):
- Soltu.DM.02G028710
- Soltu.DM.04G033500

MapMan bin: Cell wall organisation > cellulose > cellulose synthase complex (CSC) > microtubule-dependent CSC insertion > microtubule-interacting protein *(CC)
Identifier: 21.1.1.4.1
Parent bin: Cell wall organisation > cellulose > cellulose synthase complex (CSC) > microtubule-dependent CSC insertion
